A KEGG organism pathway
Organism: Gilvimarinus sp. DA14 (Prokaryotes > Bacteria > other Gammaproteobacteria > Gilvimarinus)
Genes are placed on KEGG's reference pathway by orthology. The organism may not use every step.
Only part of this genome's gene assignments is listed here.

[Reactions]
L-Tyrosine <=> 3-(4-Hydroxyphenyl)pyruvate. L-Tyrosine + 2-Oxoglutarate <=> 3-(4-Hydroxyphenyl)pyruvate + L-Glutamate (R00734, EC 2.6.1.1). Catalysed by aspartate aminotransferase: NHM04_15245.

Name of this pathway: Novobiocin biosynthesis - Gilvimarinus sp. DA14
KEGG pathway gil00401
Class: Metabolism > Biosynthesis of other secondary metabolites
